Selenocysteinyl-tRNA(Sec) biosynthesis in Neomoorella glycerini

Class: Aminoacyl-tRNA biosynthesis. Proteins placed by automatic annotation (unreviewed entries).

Sub-pathway: L-seryl-tRNA(Sec) from L-serine and tRNA(Sec)
Step 1 of 1: serine--tRNA ligase (EC 6.1.1.11). Genes: serS (MGLY_13340, A0A6I5ZQV0)
  tRNA(Ser) + L-serine + ATP = L-seryl-tRNA(Ser) + AMP + diphosphate + H(+) [RHEA:12292]
  tRNA(Sec) + L-serine + ATP = L-seryl-tRNA(Sec) + AMP + diphosphate + H(+) [RHEA:42580]

Sub-pathway: selenocysteinyl-tRNA(Sec) from L-seryl-tRNA(Sec) (bacterial route)
Step 1 of 1: L-seryl-tRNA(Sec) selenium transferase (EC 2.9.1.1). Genes: selA (MGLY_12560, A0A6I5ZQ24)
  L-seryl-tRNA(Sec) + selenophosphate + H(+) = L-selenocysteinyl-tRNA(Sec) + phosphate [RHEA:22728]
